Organism: Solanum tuberosum
Source: MapMan bin assignment (Mercator4 v7, UniTato)

Genes assigned to this bin (1):
- Soltu.DM.12G024350

MapMan bin: Protein biosynthesis > ribosome biogenesis > large ribosomal subunit (LSU) > LSU processome > pre-60S ribosomal subunit nuclear assembly > ARPF2-ARRS1 assembly complex > component *(ARRS1)
Identifier: 17.1.2.2.1.2.2
Parent bin: Protein biosynthesis > ribosome biogenesis > large ribosomal subunit (LSU) > LSU processome > pre-60S ribosomal subunit nuclear assembly > ARPF2-ARRS1 assembly complex
